Propanoate metabolism - Campylobacter subantarcticus LMG 24374
KEGG pathway csm00640
Organism: Campylobacter subantarcticus LMG 24374 (Prokaryotes > Bacteria > Campylobacterota > Campylobacter)
Derived from the reference map by orthology, which does not show that the pathway is active here.
Class: Metabolism > Carbohydrate metabolism

Reactions:
- Propanoyl phosphate <=> Propanoyl-CoA. Propanoyl-CoA + Orthophosphate <=> Propanoyl phosphate + CoA (R00921, EC 2.3.1.8). Catalysed by phosphate acetyltransferase: pta (CSUB8521_0679).
- Propanoate <=> Propanoyl phosphate. ATP + Propanoate <=> ADP + Propanoyl phosphate (R01353, EC 2.7.2.1). Catalysed by acetate kinase: ackA (CSUB8521_0680).
- Acetyl-CoA => Malonyl-CoA. ATP + Acetyl-CoA + HCO3- <=> ADP + Orthophosphate + Malonyl-CoA (R00742, EC 6.4.1.2). Catalysed by acetyl-CoA carboxylase, biotin carboxylase subunit: accC (CSUB8521_1484); acetyl-CoA carboxylase carboxyl transferase subunit alpha: accA (CSUB8521_0307); acetyl-CoA carboxylase carboxyl transferase subunit beta: accD (CSUB8521_0221); acetyl-CoA carboxylase biotin carboxyl carrier protein: accB (CSUB8521_1485).
